Pathway: Valine, leucine and isoleucine biosynthesis - Salinigranum rubrum
KEGG pathway srub00290
Organism: Salinigranum rubrum (Prokaryotes > Archaea > Methanobacteriota > Salinigranum)
Genes are placed on KEGG's reference pathway by orthology. The organism may not use every step.
Class: Metabolism > Amino acid metabolism

[Valine/isoleucine biosynthesis, pyruvate => valine / 2-oxobutanoate => isoleucine (module M00019, complete in this genome)]
Step 1: Pyruvate => (S)-2-Acetolactate. (S)-2-Acetolactate + CO2 <=> 2 Pyruvate (R00226, EC 2.2.1.6). Catalysed by acetolactate synthase I/II/III large subunit: ilvB (C2R22_09185), C2R22_11175, C2R22_21795, C2R22_24280; acetolactate synthase I/III small subunit: C2R22_09180.
Step 2: (S)-2-Acetolactate <=> 3-Hydroxy-3-methyl-2-oxobutanoic acid (R05071, EC 1.1.1.86). Catalysed by ketol-acid reductoisomerase: ilvC (C2R22_00640), C2R22_09175.
Step 3: 3-Hydroxy-3-methyl-2-oxobutanoic acid <=> (R)-2,3-Dihydroxy-3-methylbutanoate. (R)-2,3-Dihydroxy-3-methylbutanoate + NADP+ <=> 3-Hydroxy-3-methyl-2-oxobutanoic acid + NADPH + H+ (R04440, EC 1.1.1.86). Catalysed by ketol-acid reductoisomerase: ilvC, C2R22_09175.
Alternative to steps 2-3: (S)-2-Acetolactate => (R)-2,3-Dihydroxy-3-methylbutanoate. (R)-2,3-Dihydroxy-3-methylbutanoate + NADP+ <=> (S)-2-Acetolactate + NADPH + H+ (R04439, EC 1.1.1.86). Catalysed by ketol-acid reductoisomerase: ilvC, C2R22_09175.
Step 4: (R)-2,3-Dihydroxy-3-methylbutanoate => 3-Methyl-2-oxobutanoic acid. (R)-2,3-Dihydroxy-3-methylbutanoate <=> 3-Methyl-2-oxobutanoic acid + H2O (R04441, EC 4.2.1.9). Catalysed by dihydroxy-acid dehydratase: ilvD (C2R22_16310), ilvD (C2R22_21125).
Step 5: 3-Methyl-2-oxobutanoic acid => L-Valine. L-Valine + 2-Oxoglutarate <=> 3-Methyl-2-oxobutanoic acid + L-Glutamate (R01214, EC 2.6.1.42). Catalysed by branched-chain amino acid aminotransferase: C2R22_01350.
Step 6: New starting compound: 2-Oxobutanoate => (S)-2-Aceto-2-hydroxybutanoate. Pyruvate + 2-Oxobutanoate <=> (S)-2-Aceto-2-hydroxybutanoate + CO2 (R08648, EC 2.2.1.6). Catalysed by acetolactate synthase I/II/III large subunit: ilvB, C2R22_11175, C2R22_21795, C2R22_24280; acetolactate synthase I/III small subunit: C2R22_09180.
Step 7: (S)-2-Aceto-2-hydroxybutanoate <=> (R)-3-Hydroxy-3-methyl-2-oxopentanoate (R05069, EC 1.1.1.86). Catalysed by ketol-acid reductoisomerase: ilvC, C2R22_09175.
Step 8: (R)-3-Hydroxy-3-methyl-2-oxopentanoate <=> (R)-2,3-Dihydroxy-3-methylpentanoate. (R)-2,3-Dihydroxy-3-methylpentanoate + NADP+ <=> (R)-3-Hydroxy-3-methyl-2-oxopentanoate + NADPH + H+ (R05068, EC 1.1.1.86). Catalysed by ketol-acid reductoisomerase: ilvC, C2R22_09175.
Step 9: (R)-2,3-Dihydroxy-3-methylpentanoate => (S)-3-Methyl-2-oxopentanoic acid. (R)-2,3-Dihydroxy-3-methylpentanoate <=> (S)-3-Methyl-2-oxopentanoic acid + H2O (R05070, EC 4.2.1.9). Catalysed by dihydroxy-acid dehydratase: ilvD.
Step 10: (S)-3-Methyl-2-oxopentanoic acid => L-Isoleucine. L-Isoleucine + 2-Oxoglutarate <=> (S)-3-Methyl-2-oxopentanoic acid + L-Glutamate (R02199, EC 2.6.1.42). Catalysed by branched-chain amino acid aminotransferase: C2R22_01350.

[Isoleucine biosynthesis, pyruvate => 2-oxobutanoate (module M00535, complete in this genome)]
Step 1: Pyruvate => (R)-2-Methylmalate. Acetyl-CoA + Pyruvate + H2O <=> (R)-2-Methylmalate + CoA (R07399, EC 2.3.3.21). Catalysed by (R)-citramalate synthase: C2R22_03905.
Step 2: (R)-2-Methylmalate => 2-Methylmaleate. (R)-2-Methylmalate <=> 2-Methylmaleate + H2O (R03896, EC 4.2.1.35). Catalysed by 3-isopropylmalate/(R)-2-methylmalate dehydratase large subunit: C2R22_03310, leuC (C2R22_09165); 3-isopropylmalate/(R)-2-methylmalate dehydratase small subunit: C2R22_03315, leuD (C2R22_09160), C2R22_24190.
Step 3: 2-Methylmaleate => D-erythro-3-Methylmalate. 2-Methylmaleate + H2O <=> D-erythro-3-Methylmalate (R03898, EC 4.2.1.35). Catalysed by 3-isopropylmalate/(R)-2-methylmalate dehydratase large subunit: C2R22_03310, leuC; 3-isopropylmalate/(R)-2-methylmalate dehydratase small subunit: C2R22_03315, leuD, C2R22_24190.
Step 4: D-erythro-3-Methylmalate => 2-Oxobutanoate. 2-Oxobutanoate + CO2 + NADH + H+ <=> D-erythro-3-Methylmalate + NAD+ (R00994, EC 1.1.1.85). Catalysed by 3-isopropylmalate dehydrogenase: C2R22_09135.

[Leucine biosynthesis, 2-oxoisovalerate => 2-oxoisocaproate (module M00432, complete in this genome)]
Step 1: 3-Methyl-2-oxobutanoic acid + Acetyl-CoA => alpha-Isopropylmalate. alpha-Isopropylmalate + CoA <=> Acetyl-CoA + 3-Methyl-2-oxobutanoic acid + H2O (R01213, EC 2.3.3.13). Catalysed by 2-isopropylmalate synthase: C2R22_09190.
Step 2: alpha-Isopropylmalate <=> (2R,3S)-3-Isopropylmalate. alpha-Isopropylmalate <=> 2-Isopropylmaleate + H2O (R03968, EC 4.2.1.33). Catalysed by 3-isopropylmalate/(R)-2-methylmalate dehydratase large subunit: C2R22_03310, leuC; 3-isopropylmalate/(R)-2-methylmalate dehydratase small subunit: C2R22_03315, leuD, C2R22_24190. Then: (2R,3S)-3-Isopropylmalate <=> 2-Isopropylmaleate + H2O (R04001, EC 4.2.1.33). Catalysed by 3-isopropylmalate/(R)-2-methylmalate dehydratase large subunit: C2R22_03310, leuC; 3-isopropylmalate/(R)-2-methylmalate dehydratase small subunit: C2R22_03315, leuD, C2R22_24190.
Step 3: (2R,3S)-3-Isopropylmalate => 4-Methyl-2-oxopentanoate. (2R,3S)-3-Isopropylmalate + NAD+ <=> (2S)-2-Isopropyl-3-oxosuccinate + NADH + H+ (R04426, EC 1.1.1.85). Catalysed by 3-isopropylmalate dehydrogenase: C2R22_09135. Then: 4-Methyl-2-oxopentanoate + CO2 <=> (2S)-2-Isopropyl-3-oxosuccinate (R01652). Non-enzymatic.

[Further reactions]
L-Threonine => 2-Oxobutanoate. L-Threonine <=> 2-Oxobutanoate + Ammonia (R00996, EC 4.3.1.19). Catalysed by threonine dehydratase: C2R22_00585, C2R22_01470.
L-Leucine <=> 4-Methyl-2-oxopentanoate. L-Leucine + 2-Oxoglutarate <=> 4-Methyl-2-oxopentanoate + L-Glutamate (R01090, EC 2.6.1.42). Catalysed by branched-chain amino acid aminotransferase: C2R22_01350.

[Modules complete in this genome]
Valine/isoleucine biosynthesis, pyruvate => valine / 2-oxobutanoate => isoleucine (M00019)
Isoleucine biosynthesis, pyruvate => 2-oxobutanoate (M00535)
Isoleucine biosynthesis, threonine => 2-oxobutanoate => isoleucine (M00570)
Leucine biosynthesis, 2-oxoisovalerate => 2-oxoisocaproate (M00432)
